Cobalamine/B12 biosynthesis in Pulveribacter suum SC2-7

Genome GCF_003013695.1 (Betaproteobacteria); 10 of 24 orthologous groups present.

- CysG, Uroporphyrinogen-III C-methyltransferase (COG0007; EC 2.1.1.107): C7H73_RS07000 (WP_106845986.1, 269 aa), C7H73_RS08645 (WP_106846269.1, 271 aa)
- CobN, Cobalamin biosynthesis protein CobN, Mg-chelatase (COG1429; EC 6.6.1.2): C7H73_RS05400 (WP_106845708.1, 1294 aa), C7H73_RS05575 (WP_106845742.1, 1353 aa)
- BtuR, ATP:corrinoid adenosyltransferase (COG2109; EC 2.5.1.17): C7H73_RS08765 (WP_106846290.1, 189 aa)
- PduO, Cob(II)alamin adenosyltransferase (COG2096; EC 2.5.1.17): C7H73_RS01955 (WP_106845122.1, 194 aa)
- CobQ, Cobyric acid synthase (COG1492; EC 6.3.5.10): C7H73_RS09125 (WP_106846349.1, 484 aa)
- CbiB, Cobalamin biosynthesis protein CobD/CbiB (COG1270; EC 6.3.1.10): C7H73_RS05520 (WP_106845731.1, 328 aa), C7H73_RS09105 (WP_106846347.1, 330 aa)
- CobU, Adenosyl cobinamide kinase/adenosyl cobinamide phosphate guanylyltransferase (COG2087; EC 2.7.7.62;EC 2.7.1.156): C7H73_RS08745 (WP_106846286.1, 207 aa)
- CobS, Cobalamin synthase CobS (adenosylcobinamide-GDP ribazoletransferase) (COG0368; EC 2.7.8.26): C7H73_RS14525 (WP_106847309.1, 273 aa)
- SirB, Sirohydrochlorin ferrochelatase (COG2138; EC 4.99.1.3): C7H73_RS08665 (WP_106846273.1, 125 aa)
- CobT, NaMN:DMB phosphoribosyltransferase (COG2038; EC 2.4.2.21): C7H73_RS09130 (WP_106846350.1, 344 aa)
Not found in this genome: CobF (COG2243), CobJ (COG1010), CobM (COG2875), CobK (COG2099), CobL (COG2241), CobL (COG2242), CobH (COG2082), CobB (COG1797), CobT2 (COG4547), CobY (COG2266), CbiK (COG4822), CbiG (COG2073), CbiD (COG1903), CbiZ (COG1865)
